Dimethylallyl diphosphate biosynthesis in Halocatena pleomorpha

Class: Isoprenoid biosynthesis. Proteins placed by automatic annotation (unreviewed entries).

Other members. Genes: EIK79_10350 (A0A3P3RCX5)
